1867263.3 (emmamglass/ProbioticsAndWomensHealth): Pyrimidine metabolism
Organism: Elizabethkingia occulta
64 reactions and 53 genes.
The model file names no subsystems; reactions are grouped by the subsystem or pathway that their identifiers have in BiGG, VMH, KEGG or MetaCyc, so a group may be only a fragment of its pathway.
Identifiers like ego:BBD34_12835 are KEGG genes, often of other species, which seem to stand in for this genome's matching genes.

- Orotidylic acid + H+ => CO2 + UMP in the cytosol. ODCase (EC 4.1.1.23), encoded by ego:BBD34_12835.
- ITP + Uridine <=> IDP + UMP + H+ in the cytosol. ITP:uridine 5'-phosphotransferase (EC 2.7.1.48), encoded by eao:BD94_2240.
- ITP + Cytidine <=> CMP + H+ + IDP in the cytosol. ITP:cytidine 5'-phosphotransferase (EC 2.7.1.48), encoded by eao:BD94_2240.
- Uridine + dUTP <=> H+ + UMP + dUDP in the cytosol. dUTP:uridine 5'-phosphotransferase (EC 2.7.1.48), encoded by eao:BD94_2240.
- dGTP + Uridine <=> H+ + UMP + dGDP in the cytosol. dGTP:uridine 5'-phosphotransferase (EC 2.7.1.48), encoded by eao:BD94_2240.
- GTP + Uridine <=> GDP + H+ + UMP in the cytosol. GTP:uridine 5'-phosphotransferase (EC 2.7.1.48), encoded by eao:BD94_2240.
- UTP + Uridine <=> UDP + H+ + UMP in the cytosol. UTP:uridine 5'-phosphotransferase (EC 2.7.1.48), encoded by eao:BD94_2240.
- Uridine + dCTP <=> H+ + UMP + dCDP in the cytosol. dCTP:uridine 5'-phosphotransferase (EC 2.7.1.48), encoded by eao:BD94_2240.
- Uridine + TTP <=> H+ + UMP + dTDP in the cytosol. dTTP:uridine 5'-phosphotransferase (EC 2.7.1.48), encoded by eao:BD94_2240.
- ATP + Uridine <=> ADP + H+ + UMP in the cytosol. ATP:uridine 5'-phosphotransferase (EC 2.7.1.48), encoded by eao:BD94_2240 or tlt:OCC_10494.
- dATP + Uridine <=> H+ + UMP + dADP in the cytosol. dATP:uridine 5'-phosphotransferase (EC 2.7.1.48), encoded by eao:BD94_2240.
- H2O + UMP => Phosphate + Uridine in the cytosol. Rxnqt-4150 (EC 3.1.3.5), encoded by ego:BBD34_09425 or fpla:A4U99_16375 or ego:BBD34_12355.
- Cytidine + H2O + H+ <=> Uridine + NH3 in the cytosol. Cytidine Deaminase (EC 3.5.4.5), encoded by dau:Daud_2046 or ego:BBD34_03345 or ego:BBD34_19180.
- Phosphate + Uridine <=> Uracil + Ribose 1-phosphate in the cytosol. Uridine:Phosphate Alpha-D-Ribosyltransferase (EC 2.4.2.2, 2.4.2.3), encoded by ego:BBD34_00975 or ego:BBD34_00215.
- Phosphate + Deoxyuridine <=> Uracil + deoxyribose-1-phosphate in the cytosol. deoxyuridine:orthophosphate 2-deoxy-D-ribosyltransferase (EC 2.4.2.1, 2.4.2.23, 2.4.2.3), encoded by ego:BBD34_00975 or emn:M876_01740 or ego:BBD34_00215.
- Uracil + PRPP => PPi + H+ + UMP in the cytosol. UMP diphosphorylase (EC 2.4.2.9), encoded by elz:FCS00_07710.
- ATP + H+ + UMP <=> ADP + UDP in the cytosol. Ump Kinase (EC 2.7.4.14, 2.7.4.22, 2.7.4.4), encoded by eao:BD94_0835 or elb:VO54_01831.
- Hydrouracil + NAD <=> NADH + H+ + Uracil in the cytosol. 5,6-Dihydrouracil:NAD+ oxidoreductase (EC 1.3.1.1), encoded by gmc:GY4MC1_2335.
- dATP + Cytidine <=> CMP + H+ + dADP in the cytosol. dATP:cytidine 5'-phosphotransferase (EC 2.7.1.48), encoded by eao:BD94_2240.
- dTMP + ATP + H+ <=> dTDP + ADP in the cytosol. Thymidylate Kinase (EC 2.7.4.12, 2.7.4.13, 2.7.4.9), encoded by apre:CNX65_01510 or nhi:B1s21160_00095.
- TTP + Cytidine <=> CMP + H+ + dTDP in the cytosol. dTTP:cytidine 5'-phosphotransferase (EC 2.7.1.48), encoded by eao:BD94_2240.
- ATP + dTDP <=> ADP + TTP in the cytosol. Dtdp Phosphotransferase (EC 2.7.4.6), encoded by emn:M876_08375.
- dCTP + Cytidine <=> dCDP + CMP + H+ in the cytosol. dCTP:cytidine 5'-phosphotransferase (EC 2.7.1.48), encoded by eao:BD94_2240.
- CDP + trdrd <=> H2O + dCDP + trdox in the cytosol. 2'-Deoxycytidine diphosphate:oxidized-thioredoxin 2'-oxidoreductase (EC 1.17.4.1), encoded by eao:BD94_3337 or emn:M876_13865 or ego:BBD34_06995.
- ATP + dCDP <=> ADP + dCTP in the cytosol. Dcdp Phosphotransferase (EC 2.7.4.6), encoded by emn:M876_08375.
- ATP + H+ + dCMP <=> ADP + dCDP in the cytosol. Cytidylate Kinase (EC 2.7.4.14, 2.7.4.25), encoded by elb:VO54_01831.
- NADPH + H+ + trdox <=> NADP + trdrd in the cytosol. Thioredoxin Reductase (Nadph) (EC 1.6.4.5, 1.8.1.9), encoded by elb:VO54_00427 or tfa:BW733_11380 or mhib:MHIB_16910 or arl:AFL94_09300 or git:C6V83_10585 or ego:BBD34_05120 or mste:MSTE_02679 or ego:BBD34_14520 or mauu:NCTC10437_03774 or eao:BD94_1069 or elm:ELI_0642.
- UDP + trdrd <=> H2O + dUDP + trdox in the cytosol. 2'-Deoxyuridine 5'-diphosphate:oxidized-thioredoxin (EC 1.17.4.1), encoded by eao:BD94_3337 or emn:M876_13865 or ego:BBD34_06995.
- ATP + H+ + dUMP <=> dUDP + ADP in the cytosol. ATP:dUMP phosphotransferase (EC 2.7.4.4, 2.7.4.9), encoded by apre:CNX65_01510 or nhi:B1s21160_00095.
- dUTP + Cytidine <=> CMP + H+ + dUDP in the cytosol. dUTP:cytidine 5'-phosphotransferase (EC 2.7.1.48), encoded by eao:BD94_2240.
- ATP + dUDP <=> ADP + dUTP in the cytosol. Dudp Phosphotransferase (EC 2.7.4.6), encoded by emn:M876_08375.
- dUTP + H2O => dUMP + PPi + 2 H+ in the cytosol. Dutp Pyrophosphatase (EC 3.6.1.19, 3.6.1.23), encoded by elb:VO54_01877 or pbq:C3V37_07720 or elb:VO54_00490 or elb:VO54_03154.
- H2O + dUMP => Phosphate + Deoxyuridine in the cytosol. 5'-Nucleotidase (Dump) (EC 3.1.3.5), encoded by ego:BBD34_09425 or fpla:A4U99_16375 or ego:BBD34_12355.
- Deoxycytidine + H2O + H+ <=> NH3 + Deoxyuridine in the cytosol. Deoxycytidine aminohydrolase (EC 3.5.4.14, 3.5.4.5), encoded by dau:Daud_2046 or ego:BBD34_03345 or ego:BBD34_19180.
- ATP + Deoxyuridine <=> ADP + H+ + dUMP in the cytosol. ATP:deoxyuridine 5'-phosphotransferase (EC 2.7.1.21), encoded by elb:VO54_02606.
- 5-10-Methylenetetrahydrofolate + dUMP => dTMP + Dihydrofolate in the cytosol. 5,10-Methylenetetrahydrofolate:dUMP C-methyltransferase (EC 2.1.1.45), encoded by elz:FCS00_07460.
- H2O + dTMP => Thymidine + Phosphate in the cytosol. 5'-nucleotidase (dTMP) (EC 3.1.3.35, 3.1.3.5), encoded by ego:BBD34_09425 or fpla:A4U99_16375 or ego:BBD34_12355.
- Thymidine + ATP <=> dTMP + ADP + H+ in the cytosol. ATP:thymidine 5'-phosphotransferase (EC 2.7.1.21), encoded by elb:VO54_02606.
- H2O + H+ + dCMP <=> NH3 + dUMP in the cytosol. Dcmp Aminohydrolase (EC 3.5.4.12), encoded by eao:BD94_3833.
- dGTP + Cytidine <=> CMP + H+ + dGDP in the cytosol. dGTP:cytidine 5'-phosphotransferase (EC 2.7.1.48), encoded by eao:BD94_2240.
- PPi + H+ + Orotidylic acid <=> Orotate + PRPP in the cytosol. OPRT (EC 2.4.2.10), encoded by ego:BBD34_12835.
- 5-Methylcytosine + H2O + H+ <=> Thymine + NH3 in the cytosol. 5-Methylcytosine aminohydrolase (EC 3.5.4.1), encoded by mft:XA26_07030 or htq:FRZ44_21780.
- Dihydrothymine + NAD <=> NADH + H+ + Thymine in the cytosol. 5,6-Dihydrothymine:NAD+ oxidoreductase (EC 1.3.1.1), encoded by gmc:GY4MC1_2335.
- H2O + CMP => Phosphate + Cytidine in the cytosol. Cytidine-5'-Monophosphate Phosphohydrolase (EC 3.1.3.5, 3.1.3.91), encoded by ego:BBD34_09425 or fpla:A4U99_16375 or ego:BBD34_12355.
- UTP + Cytidine <=> UDP + CMP + H+ in the cytosol. UTP:cytidine 5'-phosphotransferase (EC 2.7.1.48), encoded by eao:BD94_2240.
- ATP + Cytidine <=> ADP + CMP + H+ in the cytosol. ATP:cytidine 5'-phosphotransferase (EC 2.7.1.-, 2.7.1.213, 2.7.1.48), encoded by eao:BD94_2240 or tlt:OCC_10494.
- GTP + Cytidine <=> GDP + CMP + H+ in the cytosol. GTP:cytidine 5'-phosphotransferase (EC 2.7.1.-, 2.7.1.48), encoded by eao:BD94_2240.
- H2O + 2 ATP + L-Glutamine + H2CO3 => Carbamoylphosphate + 2 ADP + Phosphate + L-Glutamate + 2 H+ in the cytosol. CARBPSYN-RXN (EC 6.3.5.5), encoded by eao:BD94_2073 or egm:AYC65_07900 or haxi:HAALTHF_04080n.
- L-Aspartate + Carbamoylphosphate => Phosphate + H+ + N-Carbamoyl-L-aspartate in the cytosol. ASPCARBTRANS-RXN (EC 2.1.3.2), encoded by eao:BD94_2070.
- N-Carbamoyl-L-aspartate + H+ <=> S-Dihydroorotate + H2O in the cytosol. Dihydroorotase (EC 3.5.2.3), encoded by ego:BBD34_06790.
- O2 + S-Dihydroorotate => H2O2 + Orotate in the cytosol. Dihydroorotate Dehydrogenase (Ambiguous) (EC 1.3.3.1, 1.3.98.1), encoded by elz:FCS00_09180.
- ATP + UDP <=> ADP + UTP in the cytosol. ATP:UDP phosphotransferase (EC 2.7.4.6), encoded by emn:M876_08375.
- H2O + ATP + L-Glutamine + UTP => ADP + Phosphate + L-Glutamate + CTP + 2 H+ in the cytosol. CTP synthase (EC 6.3.4.2), encoded by elz:FCS00_08150.
- ATP + CDP <=> ADP + CTP in the cytosol. ATP:CDP phosphotransferase (EC 2.7.4.6), encoded by emn:M876_08375.
- ATP + NH3 + UTP => ADP + Phosphate + CTP + 2 H+ in the cytosol. Utp:Ammonia Ligase (Adp-Forming) (EC 6.3.4.2), encoded by elz:FCS00_08150.
- 2'-Deoxy-5-hydroxymethylcytidine-5'-diphosphate + ATP <=> 2'-Deoxy-5-hydroxymethylcytidine-5'-triphosphate + ADP in the cytosol. Atp:2'-Deoxy-5-Hydroxymethylcytidine-5'-Diphosphate Phosphotransferase (EC 2.7.4.6), encoded by emn:M876_08375.
- H2O + CMP <=> Cytosine + alpha-D-Ribose 5-phosphate in the cytosol. Cytidine-5'-Monophosphate Phosphoribohydrolase (EC 3.2.2.10), encoded by com:CMT41_12040.
- Cytosine + H2O + H+ => NH3 + Uracil in the cytosol. Cytosine aminohydrolase (EC 3.5.4.1), encoded by mft:XA26_07030 or htq:FRZ44_21780.
- Hydracrylic acid + NADP <=> NADPH + H+ + 3-Oxopropanoate in the cytosol. 3-Hydroxypropionate:Nadp+ Oxidoreductase (EC 1.1.1.-, 1.1.1.298), encoded by pom:MED152_08330.
- 3-Ureidopropanoate + H2O + 2 H+ => CO2 + NH3 + beta-Alanine in the cytosol. Beta-ureidopropionase (EC 3.5.1.6), encoded by ego:BBD34_17965.
- 3-Ureidoisobutyrate + H2O + 2 H+ => L-3-Amino-isobutyrate + CO2 + NH3 in the cytosol. 3-Ureidoisobutyrate amidohydrolase (EC 3.5.1.6), encoded by ego:BBD34_17965.
- ATP + CMP + H+ <=> ADP + CDP in the cytosol. Cytidylate Kinase (EC 2.7.4.14, 2.7.4.25), encoded by elb:VO54_01831.
- dCMP + H2O => Phosphate + Deoxycytidine in the cytosol. 5'-Nucleotidase (Dcmp) (EC 3.1.3.-, 3.1.3.5), encoded by ego:BBD34_09425 or fpla:A4U99_16375 or ego:BBD34_12355.
- ATP + Deoxycytidine <=> ADP + H+ + dCMP in the cytosol. ATP:deoxycitidine 5'-phosphotransferase (EC 2.7.1.145, 2.7.1.74), encoded by tlt:OCC_10494 or eao:BD94_2664.